# Mycolic acid biosynthesis - Chryseobacterium gallinarum
KEGG pathway cgn00074
Organism: Chryseobacterium gallinarum (Prokaryotes > Bacteria > Bacteroidota > Chryseobacterium)
Genes are placed on KEGG's reference pathway by orthology. The organism may not use every step.
Class: Metabolism > Lipid metabolism

[Reactions]
Malonyl-CoA + Acyl-carrier protein => Malonyl-[acyl-carrier protein]. Malonyl-CoA + Acyl-carrier protein <=> CoA + Malonyl-[acyl-carrier protein] (R01626, EC 2.3.1.39). Catalysed by [acyl-carrier-protein] S-malonyltransferase: OK18_09665.

[Other genes on the map]
OK18_00835: acyl carrier protein [K02078]
OK18_05150: acyl carrier protein [K02078]
OK18_06195: acyl carrier protein [K02078]
OK18_06270: acyl carrier protein [K02078]
OK18_09445: hypothetical protein [K02078]
OK18_09480: acyl carrier protein [K02078]
OK18_16795: fatty acid desaturase [K03921; EC 1.14.19.2, 1.14.19.11, 1.14.19.26]
